Transport in Morganella psychrotolerans GCSL P101
Subsystem of EMBL GEMs Morganella psychrotolerans GCSL P101, a genome-scale metabolic model of Morganella psychrotolerans GCSL P101. It holds 79 reactions and 93 genes.
The model file names no subsystems; reactions are grouped by the subsystem or pathway that their identifiers have in BiGG, VMH, KEGG or MetaCyc, so a group may be only a fragment of its pathway.

1. 2 Phosphoglycolate transport inout via proton symport
   H+ [extracellular space] + 2-Phosphoglycolate [extracellular space] <=> 2-Phosphoglycolate [cytosol] + H+ [cytosol]

2. 4-hydroxy-L-threonine transport
   4-Hydroxy-L-threonine [extracellular space] <=> 4-Hydroxy-L-threonine [periplasm]
   Genes: ABD043_RS01445 [WP_067364091_1] or ABD043_RS11170 [WP_067366522_1] or mak [WP_067369907_1]

3. 5 Methylthio D ribose transport inout via proton symport
   5-Methylthio-D-ribose [extracellular space] + H+ [extracellular space] <=> 5-Methylthio-D-ribose [cytosol] + H+ [cytosol]

4. Acetoin transport via ABC system
   ATP [cytosol] + H2O [cytosol] + R Acetoin [extracellular space] => ADP [cytosol] + H+ [cytosol] + Phosphate [cytosol] + R Acetoin [cytosol]

5. Adenosine transport in via proton symport
   Adenosine [extracellular space] + H+ [extracellular space] => Adenosine [cytosol] + H+ [cytosol]
   Genes: ABD043_RS14585 [WP_067367630_1] or WP_067369590.1

6. L-arabinose transport via proton symport
   L-Arabinose [extracellular space] + H+ [extracellular space] <=> L-Arabinose [cytosol] + H+ [cytosol]

7. L aspartate reversible transport via proton symport
   L-Aspartate [extracellular space] + H+ [extracellular space] <=> L-Aspartate [cytosol] + H+ [cytosol]
   Genes: ABD043_RS13565 [WP_067368140_1]

8. Cadminum transport out via antiport
   Cadmium [cytosol] + H+ [extracellular space] + Potassium [extracellular space] => H+ [cytosol] + Potassium [cytosol] + Cadmium [extracellular space]

9. L-carnitine transport via ABC system
   ATP [cytosol] + H2O [cytosol] + L-Carnitine [extracellular space] => ADP [cytosol] + L-Carnitine [cytosol] + H+ [cytosol] + Phosphate [cytosol]

10. Copper export via ATPase, EC 3.6.3.4
   ATP [cytosol] + Cu2+ [cytosol] + H2O [cytosol] => ADP [cytosol] + H+ [cytosol] + Phosphate [cytosol] + Cu2+ [extracellular space]
   Genes: ABD043_RS04975 [WP_067362421_1]

11. Cytidine transport in via proton symport
   Cytidine [extracellular space] + H+ [extracellular space] => Cytidine [cytosol] + H+ [cytosol]
   Genes: ABD043_RS14585 [WP_067367630_1] or WP_067369590.1

12. Diacetyl transport out via proton antiport
   H+ [extracellular space] + Diacetyl [cytosol] => H+ [cytosol] + Diacetyl [extracellular space]

13. D-alanine transport via proton symport
   D-Alanine [extracellular space] + H+ [extracellular space] <=> D-Alanine [cytosol] + H+ [cytosol]
   Genes: ABD043_RS02925 [WP_067363395_1] or WP_067365716.1

14. D-serine transport via proton symport
   H+ [extracellular space] + D-Serine [extracellular space] <=> H+ [cytosol] + D-Serine [cytosol]
   Genes: WP_067365716.1

15. 1-deoxy-d-xyluose transport
   1-deoxy-D-xylulose [extracellular space] <=> 1-deoxy-D-xylulose [periplasm]
   Genes: ABD043_RS01445 [WP_067364091_1] or ABD043_RS11170 [WP_067366522_1] or mak [WP_067369907_1]

16. Ethanolamine transport inout via proton symport
   Ethanolamine [extracellular space] + H+ [extracellular space] => Ethanolamine [cytosol] + H+ [cytosol]
   Genes: eutH [WP_067368083_1]

17. Iron (II) transport via ABC system
   ATP [cytosol] + H2O [cytosol] + Fe2+ [extracellular space] => ADP [cytosol] + Fe2+ [cytosol] + H+ [cytosol] + Phosphate [cytosol]
   Genes: ABD043_RS15860 [WP_067368524_1] or feoB [WP_067368665_1]

18. Iron (III) transport via ABC system, EC 3.6.3.30
   ATP [cytosol] + H2O [cytosol] + Fe3+ [extracellular space] => ADP [cytosol] + Fe3+ [cytosol] + H+ [cytosol] + Phosphate [cytosol]
   Genes: ABD043_RS15860 [WP_067368524_1] or (ABD043_RS05315 [WP_067362247_1] and ABD043_RS04690 [WP_067362536_1] and WP_067368304.1) or (ABD043_RS04690 [WP_067362536_1] and ABD043_RS11035 [WP_067367262_1] and WP_067368304.1)

19. Iron  III  dicitrate transport via ABC system
   ATP [cytosol] + H2O [cytosol] + 2 Citrate [extracellular space] + Fe3+ [extracellular space] => ADP [cytosol] + 2 Citrate [cytosol] + Fe3+ [cytosol] + H+ [cytosol] + Phosphate [cytosol]
   Genes: ABD043_RS11020 [WP_067366458_1]

20. Folate transport via proton simport
   H+ [extracellular space] + Folate [extracellular space] <=> H+ [cytosol] + Folate [cytosol]

21. Fumarate reversible transport via symport
   Fumarate [extracellular space] + H+ [extracellular space] <=> Fumarate [cytosol] + H+ [cytosol]
   Genes: ABD043_RS13565 [WP_067368140_1] or ABD043_RS13355 [WP_067368243_1]

22. D-galacturonate transport via proton symport, reversible
   D-Galacturonate [extracellular space] + H+ [extracellular space] <=> D-Galacturonate [cytosol] + H+ [cytosol]
   Genes: WP_082970578.1

23. D-glucosamine transport via PEP:Pyr PTS
   Phosphoenolpyruvate [cytosol] + D-Glucosamine [extracellular space] => D-Glucosamine 6-phosphate [cytosol] + Pyruvate [cytosol]
   Genes: ptsH [WP_067360856_1] and WP_067362876.1 and ABD043_RS03980 [WP_067362879_1] and ABD043_RS03975 [WP_067362881_1] and ptsP [WP_067369367_1]

24. D-gluconate transport via proton symport, reversible
   D-Gluconate [extracellular space] + H+ [extracellular space] <=> D-Gluconate [cytosol] + H+ [cytosol]
   Genes: ABD043_RS11680 [WP_067366778_1]

25. D-glucose transport via PEP:Pyr PTS
   Phosphoenolpyruvate [cytosol] + D-Glucose [extracellular space] => D-Glucose 6-phosphate [cytosol] + Pyruvate [cytosol]
   Genes: (crr [WP_067360852_1] and ptsH [WP_067360856_1] and malX [WP_067362476_1] and ptsP [WP_067369367_1]) or (ptsH [WP_067360856_1] and WP_067362876.1 and ABD043_RS03980 [WP_067362879_1] and ABD043_RS03975 [WP_067362881_1] and ptsP [WP_067369367_1])

26. D-glucuronate transport via proton symport, reversible
   D-Glucuronate [extracellular space] + H+ [extracellular space] <=> D-Glucuronate [cytosol] + H+ [cytosol]
   Genes: WP_082970578.1

27. L glutamate transport via proton symport  reversible
   L-Glutamate [extracellular space] + H+ [extracellular space] <=> L-Glutamate [cytosol] + H+ [cytosol]
   Genes: ABD043_RS13565 [WP_067368140_1] or ABD043_RS13380 [WP_067368231_1]

28. Na+/glutamate symport
   L-Glutamate [extracellular space] + Sodium [extracellular space] => L-Glutamate [cytosol] + Sodium [cytosol]
   Genes: ABD043_RS03300 [WP_067363185_1] or ABD043_RS13565 [WP_067368140_1] or gltS [WP_067368737_1]

29. Glycerol 3 phosphate transport in via proton symport
   Glycerol 3-phosphate [extracellular space] + H+ [extracellular space] => Glycerol 3-phosphate [cytosol] + H+ [cytosol]
   Genes: uhpC [WP_067362694_1]

30. Glycine betaine transport via proton symport, reversible
   Glycine betaine [extracellular space] + H+ [extracellular space] <=> Glycine betaine [cytosol] + H+ [cytosol]

31. Glycerol-3-phosphate : phosphate antiporter
   Phosphate [cytosol] + Glycerol 3-phosphate [extracellular space] => Glycerol 3-phosphate [cytosol] + Phosphate [extracellular space]
   Genes: uhpC [WP_067367856_1] or glpT [WP_067369224_1]

32. Hexadecanoate transport via proton symport
   H+ [extracellular space] + Hexadecanoate (n-C16:0) [extracellular space] => H+ [cytosol] + Hexadecanoate (n-C16:0) [cytosol]
   Genes: ABD043_RS01725 [WP_067363963_1]

33. Hexadecanoate transport via proton symport
   H+ [periplasm] + Hexadecanoate (n-C16:0) [periplasm] => H+ [cytosol] + Hexadecanoate (n-C16:0) [cytosol]
   Genes: ABD043_RS01725 [WP_067363963_1]

34. Mercury transport
   Hg2+ [extracellular space] <=> Hg2+ [cytosol]

35. L histidine reversible transport via proton symport
   H+ [extracellular space] + L-Histidine [extracellular space] <=> H+ [cytosol] + L-Histidine [cytosol]
   Genes: ABD043_RS02960 [WP_067364793_1]

36. L isoleucine reversible transport via proton symport
   H+ [extracellular space] + L-Isoleucine [extracellular space] <=> H+ [cytosol] + L-Isoleucine [cytosol]
   Genes: brnQ [WP_067369894_1]

37. Inosine transport in via proton symport
   H+ [extracellular space] + Inosine [extracellular space] => H+ [cytosol] + Inosine [cytosol]
   Genes: ABD043_RS14585 [WP_067367630_1]

38. Potassium ABC transporter, EC 3.6.3.12
   ATP [cytosol] + H2O [cytosol] + Potassium [extracellular space] => ADP [cytosol] + H+ [cytosol] + Potassium [cytosol] + Phosphate [cytosol]
   Genes: kdpA [WP_067366816_1] and kdpB [WP_067366819_1] and kdpC [WP_067366822_1]

39. L-leucine transport via ABC system
   ATP [cytosol] + H2O [cytosol] + L-Leucine [extracellular space] => ADP [cytosol] + H+ [cytosol] + L-Leucine [cytosol] + Phosphate [cytosol]
   Genes: WP_067366787.1 and livH [WP_067366790_1] and ABD043_RS11705 [WP_067366793_1] and livG [WP_067366796_1] and livF [WP_067366799_1]

40. L leucine reversible transport via proton symport
   H+ [extracellular space] + L-Leucine [extracellular space] <=> H+ [cytosol] + L-Leucine [cytosol]
   Genes: brnQ [WP_067369894_1]

41. L-leucine transport in via sodium symport
   L-Leucine [periplasm] + Sodium [periplasm] <=> L-Leucine [cytosol] + Sodium [cytosol]
   Genes: brnQ [WP_067369894_1]

42. L lysine transport out via proton antiport reversible
   L-Lysine [cytosol] + H+ [extracellular space] => H+ [cytosol] + L-Lysine [extracellular space]
   Genes: ABD043_RS06980 [WP_067361386_1]

43. L malate reversible transport via proton symport
   H+ [extracellular space] + L-Malate [extracellular space] <=> H+ [cytosol] + L-Malate [cytosol]
   Genes: ABD043_RS13565 [WP_067368140_1] or ABD043_RS13355 [WP_067368243_1]

44. D-mannose transport via PEP:Pyr PTS
   Phosphoenolpyruvate [cytosol] + D-Mannose [extracellular space] => D-Mannose 6-phosphate [cytosol] + Pyruvate [cytosol]
   Genes: ptsH [WP_067360856_1] and WP_067362876.1 and ABD043_RS03980 [WP_067362879_1] and ABD043_RS03975 [WP_067362881_1] and ptsP [WP_067369367_1]

45. Magnesium transport in/out via permease (no H+)
   Magnesium [extracellular space] => Magnesium [cytosol]
   Genes: zntB [WP_067362968_1] or mgtE [WP_067363342_1]

46. Manganese transport via ABC system, EC 3.6.3.35
   ATP [cytosol] + H2O [cytosol] + Mn2+ [extracellular space] => ADP [cytosol] + H+ [cytosol] + Mn2+ [cytosol] + Phosphate [cytosol]
   Genes: zinT [WP_067365159_1]

47. NADH: quinone oxidoreductas, NQR-type
   4 H+ [cytosol] + Sodium [cytosol] + NADH [cytosol] + Ubiquinone-8 [cytosol] => NAD+ [cytosol] + Ubiquinol-8 [cytosol] + 3 H+ [periplasm] + Sodium [periplasm]
   Genes: nqrF [WP_067367480_1] and nqrE [WP_067367483_1] and ABD043_RS14895 [WP_067367486_1] and ABD043_RS14890 [WP_067367489_1] and ABD043_RS14885 [WP_067367492_1] and ABD043_RS14880 [WP_067367494_1]

48. Nickel transport via ABC system, EC 3.6.3.24
   ATP [cytosol] + H2O [cytosol] + Nickel [extracellular space] => ADP [cytosol] + H+ [cytosol] + Nickel [cytosol] + Phosphate [cytosol]

49. Octadecanoate transport via proton symport
   H+ [extracellular space] + Octadecanoate (n-C18:0) [extracellular space] => H+ [cytosol] + Octadecanoate (n-C18:0) [cytosol]
   Genes: ABD043_RS01725 [WP_067363963_1]

50. Octadecanoate transport via proton symport
   H+ [periplasm] + Octadecanoate (n-C18:0) [periplasm] => H+ [cytosol] + Octadecanoate (n-C18:0) [cytosol]
   Genes: mlaA [WP_067363592_1]

51. Octadecenoate transport via proton symport
   H+ [periplasm] + Octadecenoate (n-C18:1) [periplasm] => H+ [cytosol] + Octadecenoate (n-C18:1) [cytosol]
   Genes: mlaA [WP_067363592_1]

52. L phenylalanine reversible transport via proton symport
   H+ [extracellular space] + L-Phenylalanine [extracellular space] <=> H+ [cytosol] + L-Phenylalanine [cytosol]
   Genes: ABD043_RS02960 [WP_067364793_1]

53. Phosphate transport via ABC system, EC 3.6.3.27
   ATP [cytosol] + H2O [cytosol] + Phosphate [extracellular space] => ADP [cytosol] + H+ [cytosol] + 2 Phosphate [cytosol]
   Genes: pstS [WP_067368681_1] and pstC [WP_067368683_1] and pstA [WP_067368686_1] and pstB [WP_067368689_1]

54. Phosphate transport in/out via three Na+ symporter
   3 Sodium [extracellular space] + Phosphate [extracellular space] => 3 Sodium [cytosol] + Phosphate [cytosol]
   Genes: ABD043_RS16125 [WP_067369615_1]

55. L-proline transport via ABC system
   ATP [cytosol] + H2O [cytosol] + L-Proline [extracellular space] => ADP [cytosol] + H+ [cytosol] + Phosphate [cytosol] + L-Proline [cytosol]
   Genes: ABD043_RS00815 [WP_067364385_1] and proX [WP_067370099_1] and proW [WP_067370101_1]

56. Putrescine transport via ABC system, EC 3.6.3.31
   ATP [cytosol] + H2O [cytosol] + Putrescine [extracellular space] => ADP [cytosol] + H+ [cytosol] + Phosphate [cytosol] + Putrescine [cytosol]
   Genes: potA [WP_067366362_1] and potB [WP_067366365_1] and potC [WP_067366368_1] and potD [WP_067366371_1]

57. Agmatine/putrescine antiporter (periplasm)
   Putrescine [cytosol] + Agmatine [periplasm] <=> Agmatine [cytosol] + Putrescine [periplasm]
   Genes: ABD043_RS00750 [WP_067364414_1] or ABD043_RS02960 [WP_067364793_1]

58. Raffinose transport in via proton symport
   H+ [extracellular space] + Raffinose [extracellular space] => H+ [cytosol] + Raffinose [cytosol]

59. D-ribose transport via ABC system, EC 3.6.3.17
   ATP [cytosol] + H2O [cytosol] + D-Ribose [extracellular space] => ADP [cytosol] + H+ [cytosol] + Phosphate [cytosol] + D-Ribose [cytosol]
   Genes: rbsB [WP_067368951_1] and rbsC [WP_067368953_1] and rbsA [WP_067368955_1] and rbsD [WP_067368957_1]

60. Ferredoxin:NAD oxidoreductase ( 2 protons traslocation)
   3 H+ [cytosol] + NAD+ [cytosol] + Ferredoxin (reduced form 4:2) [cytosol] => NADH [cytosol] + 2 H+ [extracellular space] + Ferredoxin (oxidized form 4:2) [cytosol]
   Genes: ABD043_RS05525 [WP_067362151_1] and rsxG [WP_067362154_1] and rsxD [WP_067362157_1] and WP_067362160.1 and rsxB [WP_067362163_1] and rsxA [WP_067362166_1]

61. L serine reversible transport via proton symport
   H+ [extracellular space] + L-Serine [extracellular space] <=> H+ [cytosol] + L-Serine [cytosol]
   Genes: tdcC [WP_067360913_1] or ABD043_RS01165 [WP_067364218_1] or ABD043_RS09875 [WP_067365334_1]

62. Spermidine transport via ABC system, EC 3.6.3.31
   ATP [cytosol] + H2O [cytosol] + Spermidine [extracellular space] => ADP [cytosol] + H+ [cytosol] + Phosphate [cytosol] + Spermidine [cytosol]
   Genes: potA [WP_067366362_1] and potB [WP_067366365_1] and potC [WP_067366368_1] and potD [WP_067366371_1]

63. Sulfur diffusion
   Sulfur [extracellular space] <=> Sulfur [cytosol]
   Genes: none (spontaneous)

64. Succinate efflux via proton symport
   H+ [cytosol] + Succinate [cytosol] => H+ [extracellular space] + Succinate [extracellular space]
   Genes: dcuC [WP_067364295_1]

65. Sucrose transport via PEP:Pyr PTS
   Phosphoenolpyruvate [cytosol] + Sucrose [extracellular space] => Pyruvate [cytosol] + Sucrose 6-phosphate [cytosol]
   Genes: ABD043_RS14540 [WP_067367659_1]

66. Sulfate transport via ABC system, EC 3.6.3.25
   ATP [cytosol] + H2O [cytosol] + Sulfate [extracellular space] => ADP [cytosol] + H+ [cytosol] + Phosphate [cytosol] + Sulfate [cytosol]
   Genes: WP_067364613.1 or (cysP [WP_067361316_1] and cysT [WP_067361318_1] and cysW [WP_067361319_1] and mlaF [WP_067366942_1])

67. Thymidine transport in via proton symport
   H+ [extracellular space] + Thymidine [extracellular space] => H+ [cytosol] + Thymidine [cytosol]
   Genes: ABD043_RS14585 [WP_067367630_1] or WP_067369590.1

68. L threonine reversible transport via proton symport
   H+ [extracellular space] + L-Threonine [extracellular space] <=> H+ [cytosol] + L-Threonine [cytosol]
   Genes: tdcC [WP_067360913_1]

69. L tryptophan reversible transport via proton symport
   H+ [extracellular space] + L-Tryptophan [extracellular space] <=> H+ [cytosol] + L-Tryptophan [cytosol]
   Genes: ABD043_RS08210 [WP_067360824_1] or ABD043_RS02960 [WP_067364793_1] or mtr [WP_067367896_1]

70. Thiosulfate transport via ABC system, EC 3.6.3.25
   ATP [cytosol] + H2O [cytosol] + Thiosulfate [extracellular space] => ADP [cytosol] + H+ [cytosol] + Phosphate [cytosol] + Thiosulfate [cytosol]
   Genes: WP_067364613.1 or (cysP [WP_067361316_1] and cysT [WP_067361318_1] and cysW [WP_067361319_1] and mlaF [WP_067366942_1])

71. Tetradecanoate transport via proton symport
   H+ [extracellular space] + Tetradecanoate (n-C14:0) [extracellular space] => H+ [cytosol] + Tetradecanoate (n-C14:0) [cytosol]
   Genes: ABD043_RS01725 [WP_067363963_1]

72. L tyrosine reversible transport via proton symport
   H+ [extracellular space] + L-Tyrosine [extracellular space] <=> H+ [cytosol] + L-Tyrosine [cytosol]
   Genes: tyrP [WP_067361711_1] or ABD043_RS02960 [WP_067364793_1]

73. Uracil transport in via proton symport
   H+ [extracellular space] + Uracil [extracellular space] => H+ [cytosol] + Uracil [cytosol]
   Genes: uraA [WP_067363322_1]

74. L valine reversible transport via proton symport
   H+ [extracellular space] + L-Valine [extracellular space] <=> H+ [cytosol] + L-Valine [cytosol]
   Genes: brnQ [WP_067369894_1]

75. Zinc transport via ABC system, EC 3.6.3.5
   ATP [cytosol] + H2O [cytosol] + Zinc [extracellular space] => ADP [cytosol] + H+ [cytosol] + Phosphate [cytosol] + Zinc [cytosol]
   Genes: zinT [WP_067365159_1]

76. Formate transport in via proton symport
   Formate [extracellular space] + H+ [extracellular space] => Formate [cytosol] + H+ [cytosol]
   Genes: focA [WP_067364146_1]

77. Formate transport via diffusion
   Formate [cytosol] => Formate [extracellular space]
   Genes: focA [WP_067364146_1]

78. Nitrite transport in via proton symport, reversible
   H+ [extracellular space] + Nitrite [extracellular space] <=> H+ [cytosol] + Nitrite [cytosol]
   Genes: ABD043_RS10740 [WP_067366306_1]

79. Nitrate transport in via nitrite antiport
   Nitrite [cytosol] + Nitrate [extracellular space] => Nitrate [cytosol] + Nitrite [extracellular space]
   Genes: ABD043_RS10740 [WP_067366306_1]

Genes: ABD043_RS01445, ABD043_RS11170, mak, ABD043_RS14585, WP_067369590.1, ABD043_RS00750, ABD043_RS02960, ABD043_RS13565, ABD043_RS04975, ABD043_RS02925, WP_067365716.1, eutH, ABD043_RS15860, feoB, ABD043_RS05315, ABD043_RS04690, WP_067368304.1, ABD043_RS11035, ABD043_RS11020, focA, ABD043_RS13355, WP_082970578.1, ptsH, WP_067362876.1, ABD043_RS03980, ABD043_RS03975, ptsP, ABD043_RS11680, crr, malX, ABD043_RS13380, ABD043_RS03300, gltS, uhpC, glpT, ABD043_RS01725, brnQ, kdpA, kdpB, kdpC, WP_067366787.1, livH, ABD043_RS11705, livG, livF, ABD043_RS06980, zntB, mgtE, zinT, nqrF, nqrE, ABD043_RS14895, ABD043_RS14890, ABD043_RS14885, ABD043_RS14880, ABD043_RS10740, mlaA, pstS, pstC, pstA, pstB, ABD043_RS16125, ABD043_RS00815, proX, proW, potA, potB, potC, potD, rbsB, rbsC, rbsA, rbsD, ABD043_RS05525, rsxG, rsxD, WP_067362160.1, rsxB, rsxA, tdcC, ABD043_RS01165, ABD043_RS09875, dcuC, ABD043_RS14540, WP_067364613.1, cysP, cysT, cysW, mlaF, ABD043_RS08210, mtr, tyrP, uraA